Menaquinone biosynthesis in Algoriphagus antarcticus

Class: Quinol/quinone metabolism. Proteins placed by automatic annotation (unreviewed entries).

Sub-pathway: menaquinol from 1,4-dihydroxy-2-naphthoate
Step 1 of 2: 1,4-dihydroxy-2-naphthoate polyprenyltransferase (EC 2.5.1.74). Genes: menA (C8N25_10819, A0A3E0DZK8)
  an all-trans-polyprenyl diphosphate + 1,4-dihydroxy-2-naphthoate + H(+) = a 2-demethylmenaquinol + CO2 + diphosphate [RHEA:26478]
Step 2 of 2: demethylmenaquinone methyltransferase (EC 2.1.1.163). Genes: menG (C8N25_11416, A0A3E0DNZ3)
  a 2-demethylmenaquinol + S-adenosyl-L-methionine = a menaquinol + S-adenosyl-L-homocysteine + H(+) [RHEA:42640]

Not placed at a step:
Member: 2-succinyl-5-enolpyruvyl-6-hydroxy-3-cyclohexene-1-carboxylic-acid synthase (EC 2.2.1.9). Genes: menD (C8N25_110117, A0A3E0DXN8)
  isochorismate + 2-oxoglutarate + H(+) = 5-enolpyruvoyl-6-hydroxy-2-succinyl-cyclohex-3-ene-1-carboxylate + CO2 [RHEA:25593]
Member: 1,4-dihydroxy-2-naphthoyl-CoA synthase (EC 4.1.3.36). Genes: menB (C8N25_11875, A0A3E0DL08)
  2-succinylbenzoyl-CoA + H(+) = 1,4-dihydroxy-2-naphthoyl-CoA + H2O [RHEA:26562]
